GMP biosynthesis in Clostridium sartagoforme AAU1

Class: Purine metabolism. Proteins placed by automatic annotation (unreviewed entries).

Sub-pathway: GMP from XMP (L-Gln route)
Step 1 of 1: GMP synthase (glutamine-hydrolyzing) (EC 6.3.5.2). Genes: guaA (A500_00895, R9CLR7)
  XMP + L-glutamine + ATP + H2O = GMP + L-glutamate + AMP + diphosphate + 2 H(+) [RHEA:11680]
